Non-phosphorylated Entner-Doudoroff pathway in Halobellus ramosii DSM 26177

Genome GCF_024498335.1 (Euryarchaeota); 7 of 11 orthologous groups present.

- Gdh, Glucose 1-dehydrogenase (COG1063; EC 1.1.1.47): NO362_RS04130 (WP_256546225.1, 345 aa), NO362_RS07525 (WP_256544759.1, 359 aa)
  (1) D-glucose + NADP(+) = D-glucono-1,5-lactone + NADPH + H(+). (2) D-glucose + NAD(+) = D-glucono-1,5-lactone + NADH + H(+)
- Gld, Glucose 1-dehydrogenase (COG2303; EC 1.1.5.9): NO362_RS08835 (WP_256546621.1, 528 aa)
  a quinone + D-glucose = D-glucono-1,5-lactone + a quinol
- Gad, Gluconate dehydratase (COG4948; EC 4.2.1.39): NO362_RS09365 (WP_256545017.1, 347 aa), NO362_RS09460 (WP_256290366.1, 412 aa), NO362_RS11215 (WP_256545319.1, 349 aa)
  D-gluconate = 2-dehydro-3-deoxy-D-gluconate + H2O
- CutA, Glyceraldehyde dehydrogenase large chain (COG1529; EC 1.2.99.8): NO362_RS07600 (WP_256544769.1, 833 aa)
  D-glyceraldehyde + A + H2O = (R)-glycerate + AH2 + H(+)
- CutB, Glyceraldehyde dehydrogenase medium chain (COG1319; EC 1.2.99.8): NO362_RS07610 (WP_256544770.1, 295 aa)
  D-glyceraldehyde + A + H2O = (R)-glycerate + AH2 + H(+)
- CutC, Glyceraldehyde dehydrogenase small chain (COG2080; EC 1.2.99.8): NO362_RS07605 (WP_305881657.1, 217 aa)
  D-glyceraldehyde + A + H2O = (R)-glycerate + AH2 + H(+)
- GckA, Glycerate 2-kinase (COG2379; EC 2.7.1.165): NO362_RS07560 (WP_256544761.1, 443 aa)
  (R)-glycerate + ATP = (2R)-2-phosphoglycerate + ADP + H(+)
Not found in this genome: Gnl (COG3386), GntK (COG3265), GntF (COG1070), GarK (COG1929)
